Amino acid metabolism > biosynthesis > shikimate family
Phyllostachys edulis, MapMan bin assignment (PLAZA 5.0)

Identifier: 4.1.5
Parent bin: Amino acid metabolism > biosynthesis
Child terms with annotated genes: Amino acid metabolism > biosynthesis > shikimate family > shikimate pathway (22); Amino acid metabolism > biosynthesis > shikimate family > phenylalanine and tyrosine (39); Amino acid metabolism > biosynthesis > shikimate family > tryptophan (26)

Amino acid metabolism > biosynthesis > shikimate family > shikimate pathway (22):
- PH02Gene00668
- PH02Gene40731
- PH02Gene36586
- PH02Gene48249
- PH02Gene33747
- PH02Gene01028
- PH02Gene32567
- PH02Gene05106
- PH02Gene14491
- PH02Gene27572
- PH02Gene27690
- PH02Gene13013
- PH02Gene35897
- PH02Gene08600
- PH02Gene18212
- PH02Gene19039
- PH02Gene14660
- PH02Gene27922
- PH02Gene06459
- PH02Gene02881
- PH02Gene26173
- PH02Gene10005

Amino acid metabolism > biosynthesis > shikimate family > phenylalanine and tyrosine (39):
PH02Gene46256, PH02Gene02825, PH02Gene37398, PH02Gene01709, PH02Gene37068, PH02Gene28902, PH02Gene37894, PH02Gene00931, PH02Gene02823, PH02Gene44530, PH02Gene33575, PH02Gene36538, PH02Gene37120, PH02Gene15861, PH02Gene11510, PH02Gene00760, PH02Gene32343, PH02Gene05886, PH02Gene04291, PH02Gene06158, PH02Gene35239, PH02Gene24639, PH02Gene19017, PH02Gene04804, PH02Gene10349,
PH02Gene00100, PH02Gene01793, PH02Gene22301, PH02Gene49829, PH02Gene42959, PH02Gene21921, PH02Gene23357, PH02Gene38246, PH02Gene21577, PH02Gene40066, PH02Gene21279, PH02Gene26268, PH02Gene41987, PH02Gene14387

Amino acid metabolism > biosynthesis > shikimate family > tryptophan (26):
- PH02Gene00875
- PH02Gene03475
- PH02Gene03976
- PH02Gene06033
- PH02Gene06738
- PH02Gene06739
- PH02Gene10139
- PH02Gene11848
- PH02Gene11850
- PH02Gene11851
- PH02Gene11852
- PH02Gene15732
- PH02Gene16345
- PH02Gene16376
- PH02Gene20304
- PH02Gene23711
- PH02Gene25595
- PH02Gene33171
- PH02Gene34586
- PH02Gene38743
- PH02Gene39792
- PH02Gene42748
- PH02Gene47173
- PH02Gene48192
- PH02Gene48664
- PH02Gene49684
